Protein biosynthesis > ribosome biogenesis > large ribosomal subunit (LSU) > LSU processome > 60S ribosomal subunit cytoplasmic maturation > elongation-factor-like regulatory GTPase (Efl1)
Gossypium hirsutum, MapMan bin assignment (PLAZA 5.0)

Identifier: 17.1.2.2.3.4
Parent bin: Protein biosynthesis > ribosome biogenesis > large ribosomal subunit (LSU) > LSU processome > 60S ribosomal subunit cytoplasmic maturation

Genes assigned to this bin (2):
- Gohir.D12G234800
- Gohir.A12G232600
